A KEGG organism pathway
Organism: Cobetia sp. AM6 (Prokaryotes > Bacteria > other Gammaproteobacteria > Cobetia)
The steps and any description are KEGG's general ones. This genome's genes are matched to them by orthology.

[Reaction sequence 1]
(1) Uracil <=> 5,6-Dihydrouracil. 5,6-Dihydrouracil + NAD+ <=> Uracil + NADH + H+ (R00977, EC 1.3.1.1). Catalysed by dihydropyrimidine dehydrogenase (NAD+) subunit PreT: CLAM6_04250; dihydropyrimidine dehydrogenase (NAD+) subunit PreA: CLAM6_04240.
(2) 5,6-Dihydrouracil <=> 3-Ureidopropionate. 5,6-Dihydrouracil + H2O <=> 3-Ureidopropionate (R02269, EC 3.5.2.2). Catalysed by dihydropyrimidinase: dht (CLAM6_04260).
(3) 3-Ureidopropionate => beta-Alanine. 3-Ureidopropionate + H2O <=> beta-Alanine + CO2 + Ammonia (R00905, EC 3.5.1.6). Catalysed by beta-ureidopropionase: CLAM6_04270; beta-ureidopropionase / N-carbamoyl-L-amino-acid hydrolase: CLAM6_14200, CLAM6_14790, CLAM6_18830.
(4) New starting compound: Thymine <=> (R)-5,6-Dihydrothymine. (R)-5,6-Dihydrothymine + NAD+ <=> Thymine + NADH + H+ (R11026, EC 1.3.1.1). Catalysed by dihydropyrimidine dehydrogenase (NAD+) subunit PreT: CLAM6_04250; dihydropyrimidine dehydrogenase (NAD+) subunit PreA: CLAM6_04240.
(5) (R)-5,6-Dihydrothymine <=> (R)-3-Ureidoisobutyrate. (R)-5,6-Dihydrothymine + H2O <=> (R)-3-Ureidoisobutyrate (R03055, EC 3.5.2.2). Catalysed by dihydropyrimidinase: dht.
(6) (R)-3-Ureidoisobutyrate => (R)-3-Amino-2-methylpropanoate. (R)-3-Ureidoisobutyrate + H2O <=> (R)-3-Amino-2-methylpropanoate + CO2 + Ammonia (R04666, EC 3.5.1.6). Catalysed by beta-ureidopropionase: CLAM6_04270; beta-ureidopropionase / N-carbamoyl-L-amino-acid hydrolase: CLAM6_14200, CLAM6_14790, CLAM6_18830.

[Reaction sequence 2]
(1) UDP => dUDP. dUDP + Thioredoxin disulfide + H2O <=> Thioredoxin + UDP (R02018, EC 1.17.4.1). Catalysed by ribonucleoside-diphosphate reductase alpha chain: nrdA (CLAM6_03630); ribonucleoside-diphosphate reductase beta chain: nrdB (CLAM6_03620).
(2) dUDP <=> dUTP. ATP + dUDP <=> ADP + dUTP (R02331, EC 2.7.4.6). Catalysed by nucleoside-diphosphate kinase: ndk (CLAM6_29430).
(3) dUTP => dUMP. dUTP + H2O <=> dUMP + Diphosphate (R02100, EC 3.6.1.23). Catalysed by dUTP diphosphatase: dut (CLAM6_31870).
(4) dUMP => dTMP. dUMP + 5,10-Methylenetetrahydrofolate <=> Dihydrofolate + dTMP (R02101, EC 2.1.1.45). Catalysed by thymidylate synthase: thyA (CLAM6_27050).
(5) dTMP => dTDP. ATP + dTMP <=> ADP + dTDP (R02094, EC 2.7.4.9). Catalysed by dTMP kinase: CLAM6_08970.
(6) dTDP <=> dTTP. ATP + dTDP <=> ADP + dTTP (R02093, EC 2.7.4.6). Catalysed by nucleoside-diphosphate kinase: ndk.

[Reaction sequence 3]
(1) UMP <=> UDP. ATP + UMP <=> ADP + UDP (R00158, EC 2.7.4.22). Catalysed by uridylate kinase: pyrH (CLAM6_31590).
(2) UDP <=> UTP. ATP + UDP <=> ADP + UTP (R00156, EC 2.7.4.6). Catalysed by nucleoside-diphosphate kinase: ndk.
(3) UTP => CTP. ATP + UTP + Ammonia <=> ADP + Orthophosphate + CTP (R00571, EC 6.3.4.2). Catalysed by CTP synthase: pyrG (CLAM6_31030). Alternatively: ATP + UTP + L-Glutamine + H2O <=> ADP + Orthophosphate + CTP + L-Glutamate (R00573, EC 6.3.4.2). Catalysed by CTP synthase: pyrG.
(4) CTP <=> CDP. ATP + CDP <=> ADP + CTP (R00570, EC 2.7.4.6). Catalysed by nucleoside-diphosphate kinase: ndk.

[Reaction sequence 4]
(1) ADP => dADP. dADP + Thioredoxin disulfide + H2O <=> Thioredoxin + ADP (R02017, EC 1.17.4.1). Catalysed by ribonucleoside-diphosphate reductase alpha chain: nrdA; ribonucleoside-diphosphate reductase beta chain: nrdB.
(2) dADP => dATP. ATP + dADP <=> ADP + dATP (R01137, EC 2.7.4.6). Catalysed by nucleoside-diphosphate kinase: ndk.
(3) New starting compound: GDP => dGDP. dGDP + Thioredoxin disulfide + H2O <=> GDP + Thioredoxin (R02019, EC 1.17.4.1). Catalysed by ribonucleoside-diphosphate reductase alpha chain: nrdA; ribonucleoside-diphosphate reductase beta chain: nrdB.
(4) dGDP => dGTP. ATP + dGDP <=> ADP + dGTP (R01857, EC 2.7.4.6). Catalysed by nucleoside-diphosphate kinase: ndk.
(5) New starting compound: CDP => dCDP. dCDP + Thioredoxin disulfide + H2O <=> Thioredoxin + CDP (R02024, EC 1.17.4.1). Catalysed by ribonucleoside-diphosphate reductase alpha chain: nrdA; ribonucleoside-diphosphate reductase beta chain: nrdB.
(6) dCDP <=> dCTP. ATP + dCDP <=> ADP + dCTP (R02326, EC 2.7.4.6). Catalysed by nucleoside-diphosphate kinase: ndk.
(7) New starting compound: UDP => dUDP. Reaction R02018 (nrdA, nrdB), as in step 1 of reaction sequence 2.
(8) dUDP <=> dUTP. Reaction R02331 (ndk), as in step 2 of reaction sequence 2.

[Reaction sequence 5]
(1) L-Glutamine => Carbamoyl phosphate. 2 ATP + L-Glutamine + HCO3- + H2O <=> 2 ADP + Orthophosphate + L-Glutamate + Carbamoyl phosphate (R00575, EC 6.3.5.5). Catalysed by carbamoyl-phosphate synthase large subunit: carB (CLAM6_01620); carbamoyl-phosphate synthase small subunit: carA (CLAM6_01610).
(2) Carbamoyl phosphate => N-Carbamoyl-L-aspartate. Carbamoyl phosphate + L-Aspartate <=> Orthophosphate + N-Carbamoyl-L-aspartate (R01397, EC 2.1.3.2). Catalysed by aspartate carbamoyltransferase catalytic subunit: pyrB (CLAM6_00420).
(3) N-Carbamoyl-L-aspartate <=> (S)-Dihydroorotate. (S)-Dihydroorotate + H2O <=> N-Carbamoyl-L-aspartate (R01993, EC 3.5.2.3). Catalysed by dihydroorotase: pyrC' (CLAM6_00430), CLAM6_17330.
(4) (S)-Dihydroorotate <=> Orotate. (S)-Dihydroorotate + Quinone <=> Orotate + Hydroquinone (R01868, EC 1.3.5.2). Catalysed by dihydroorotate dehydrogenase: pyrD (CLAM6_28480).
(5) Orotate + 5-Phospho-alpha-D-ribose 1-diphosphate <=> Orotidine 5'-phosphate. Orotidine 5'-phosphate + Diphosphate <=> Orotate + 5-Phospho-alpha-D-ribose 1-diphosphate (R01870, EC 2.4.2.10). Catalysed by orotate phosphoribosyltransferase: pyrE (CLAM6_34150).
(6) Orotidine 5'-phosphate => UMP. Orotidine 5'-phosphate <=> UMP + CO2 (R00965, EC 4.1.1.23). Catalysed by orotidine-5'-phosphate decarboxylase: pyrF (CLAM6_07740).

[Further reactions]
  Uracil => UMP. UMP + Diphosphate <=> Uracil + 5-Phospho-alpha-D-ribose 1-diphosphate (R00966, EC 2.4.2.9). Catalysed by uracil phosphoribosyltransferase: upp (CLAM6_24130); pyrimidine operon attenuation protein / uracil phosphoribosyltransferase: pyrR (CLAM6_00410).
  UMP => Uridine. UMP + H2O <=> Uridine + Orthophosphate (R00963, EC 3.1.3.5). Catalysed by 5'/3'-nucleotidase: surE (CLAM6_26660); 5'-nucleotidase / UDP-sugar diphosphatase: nutA (CLAM6_16050).
  UMP => Uracil. UMP + H2O <=> Uracil + D-Ribose 5-phosphate (R12955, EC 3.2.2.10). Catalysed by pyrimidine/purine-5'-nucleotide nucleosidase: CLAM6_23410.
  Uridine => Uracil. Uridine + H2O <=> Uracil + D-Ribose (R01080, EC 3.2.2.3, 3.2.2.8). Catalysed by pyrimidine-specific ribonucleoside hydrolase: rihA (CLAM6_18690).
  Uridine <=> Uracil. Uridine + Orthophosphate <=> Uracil + alpha-D-Ribose 1-phosphate (R01876, EC 2.4.2.2). Catalysed by purine/pyrimidine-nucleoside phosphorylase: CLAM6_25130.
  dUMP => dUDP. ATP + dUMP <=> ADP + dUDP (R02098, EC 2.7.4.9). Catalysed by dTMP kinase: CLAM6_08970.
  dUMP => Deoxyuridine. dUMP + H2O <=> Deoxyuridine + Orthophosphate (R02102, EC 3.1.3.5). Catalysed by 5'/3'-nucleotidase: surE; 5'-nucleotidase / UDP-sugar diphosphatase: nutA.
  dTMP => Thymidine. dTMP + H2O <=> Thymidine + Orthophosphate (R01569, EC 3.1.3.5). Catalysed by 5'/3'-nucleotidase: surE; 5'-nucleotidase / UDP-sugar diphosphatase: nutA.
  dTMP => Thymine. dTMP + H2O <=> Thymine + 2-Deoxy-D-ribose 1-phosphate (R12956, EC 3.2.2.10). Catalysed by pyrimidine/purine-5'-nucleotide nucleosidase: CLAM6_23410.
  Thymidine <=> Thymine + 2-Deoxy-D-ribose 1-phosphate. Thymidine + Orthophosphate <=> Thymine + 2-Deoxy-D-ribose 1-phosphate (R01570, EC 2.4.2.2). Catalysed by purine/pyrimidine-nucleoside phosphorylase: CLAM6_25130.
  dTTP => dTMP. dTTP + H2O <=> dTMP + Diphosphate (R11323, EC 3.6.1.9, 3.6.1.-). Catalysed by nucleoside triphosphate diphosphatase: CLAM6_09360; nucleoside triphosphate pyrophosphatase: CLAM6_06780.
  UTP => UMP. UTP + H2O <=> UMP + Diphosphate (R00662, EC 3.6.1.9, 3.6.1.-). Catalysed by nucleoside triphosphate diphosphatase: CLAM6_09360; nucleoside triphosphate pyrophosphatase: CLAM6_06780; UTP pyrophosphatase: ygjP (CLAM6_33910).
  CTP => CMP. CTP + H2O <=> CMP + Diphosphate (R00515, EC 3.6.1.9, 3.6.1.-). Catalysed by nucleoside triphosphate diphosphatase: CLAM6_09360; nucleoside triphosphate pyrophosphatase: CLAM6_06780.
  CMP => Cytosine. CMP + H2O <=> Cytosine + D-Ribose 5-phosphate (R00510, EC 3.2.2.10). Catalysed by pyrimidine/purine-5'-nucleotide nucleosidase: CLAM6_23410.
  Cytosine => Uracil. Cytosine + H2O <=> Uracil + Ammonia (R00974, EC 3.5.4.1). Catalysed by cytosine/creatinine deaminase: cdd (CLAM6_09710).
  Cytosine <=> Cytidine. Cytidine + Orthophosphate <=> Cytosine + alpha-D-Ribose 1-phosphate (R02296, EC 2.4.2.2). Catalysed by purine/pyrimidine-nucleoside phosphorylase: CLAM6_25130.
  CMP => Cytidine. CMP + H2O <=> Cytidine + Orthophosphate (R00511, EC 3.1.3.5). Catalysed by 5'/3'-nucleotidase: surE; 5'-nucleotidase / UDP-sugar diphosphatase: nutA.
  CMP <=> CDP. ATP + CMP <=> ADP + CDP (R00512, EC 2.7.4.25). Catalysed by CMP/dCMP kinase: cmk (CLAM6_27260).
  dCMP => Deoxycytidine. dCMP + H2O <=> Deoxycytidine + Orthophosphate (R01664, EC 3.1.3.5). Catalysed by 5'/3'-nucleotidase: surE; 5'-nucleotidase / UDP-sugar diphosphatase: nutA.
  dCMP <=> dCDP. ATP + dCMP <=> ADP + dCDP (R01665, EC 2.7.4.25). Catalysed by CMP/dCMP kinase: cmk.
  2'-Deoxy-5-hydroxymethylcytidine-5'-diphosphate => 2'-Deoxy-5-hydroxymethylcytidine-5'-triphosphate. 2'-Deoxy-5-hydroxymethylcytidine-5'-diphosphate + ATP <=> 2'-Deoxy-5-hydroxymethylcytidine-5'-triphosphate + ADP (R00139, EC 2.7.4.6). Catalysed by nucleoside-diphosphate kinase: ndk.
  dCTP => dUTP. dCTP + H2O <=> dUTP + Ammonia (R02325, EC 3.5.4.13). Catalysed by dCTP deaminase: dcd (CLAM6_23570).
  Cytidine => Cytosine. Cytidine + H2O <=> Cytosine + D-Ribose (R02137, EC 3.2.2.8). Catalysed by pyrimidine-specific ribonucleoside hydrolase: rihA.
  5-Methylcytosine => Thymine. 5-Methylcytosine + H2O <=> Thymine + Ammonia (R01411, EC 3.5.4.1). Catalysed by cytosine/creatinine deaminase: cdd.
  2',3'-Cyclic UMP => 3'-UMP. 2',3'-Cyclic UMP + H2O <=> 3'-UMP (R03538, EC 3.1.4.16). Catalysed by 2',3'-cyclic-nucleotide 2'-phosphodiesterase / 3'-nucleotidase: cpdB (CLAM6_15100).
  3'-UMP => Uridine. 3'-UMP + H2O <=> Uridine + Orthophosphate (R01877, EC 3.1.3.6). Catalysed by 2',3'-cyclic-nucleotide 2'-phosphodiesterase / 3'-nucleotidase: cpdB; 5'/3'-nucleotidase: surE.
  2',3'-Cyclic CMP => 3'-CMP. 2',3'-Cyclic CMP + H2O <=> 3'-CMP (R03929, EC 3.1.4.16). Catalysed by 2',3'-cyclic-nucleotide 2'-phosphodiesterase / 3'-nucleotidase: cpdB.
  3'-CMP => Cytidine. 3'-CMP + H2O <=> Cytidine + Orthophosphate (R02370, EC 3.1.3.6). Catalysed by 2',3'-cyclic-nucleotide 2'-phosphodiesterase / 3'-nucleotidase: cpdB; 5'/3'-nucleotidase: surE.

[Compounds on the reference map, across all species]
UDP; DNA; RNA; CMP; CTP; L-Glutamine; UTP; Urea; beta-Alanine; UMP; Uracil; CDP; 5-Phospho-alpha-D-ribose 1-diphosphate; Carbamoyl phosphate; Thymine; Thymidine; 3-Oxopropanoate; dCMP; Orotate; Uridine; (S)-Dihydroorotate; dTDP; dTMP; dUMP; Cytosine; Malonate; 5,6-Dihydrouracil; N-Carbamoyl-L-aspartate; dCTP; dTTP; dUTP; Cytidine; Deoxyuridine; 2-Deoxy-D-ribose 1-phosphate; dCDP; Barbiturate; Deoxycytidine; 3',5'-Cyclic CMP; 3-Hydroxypropanoate; Orotidine 5'-phosphate; Pseudouridine 5'-phosphate; (R)-3-Amino-2-methylpropanoate; dUDP; 3'-UMP; Carbamate; Pseudouridine; Methylmalonate; 2',3'-Cyclic CMP; 2',3'-Cyclic UMP; 5-Methylcytosine; 3-Ureidopropionate; 5-Hydroxymethyldeoxycytidylate; 5-Methylbarbiturate; 3'-CMP; P1,P4-Bis(5'-uridyl) tetraphosphate; 2'-Deoxy-5-hydroxymethylcytidine-5'-diphosphate; 2'-Deoxy-5-hydroxymethylcytidine-5'-triphosphate; 3-Oxo-3-ureidopropanoate; (Z)-3-Ureidoacrylate peracid; (Z)-3-Peroxyaminoacrylate; Aminoacrylate; Ureidoacrylate; 3-Oxo-3-ureidoisobutyrate; (R)-5,6-Dihydrothymine; (R)-3-Ureidoisobutyrate; 3',5'-Cyclic UMP

Name of this pathway: Pyrimidine metabolism - Cobetia sp. AM6
KEGG pathway cobe00240
Class: Metabolism > Nucleotide metabolism

[Modules complete in this genome]
  Pyrimidine degradation, uracil => beta-alanine, thymine => 3-aminoisobutanoate (M00046)
  Pyrimidine ribonucleotide biosynthesis, UMP => UDP/UTP,CDP/CTP (M00052)
  Deoxyribonucleotide biosynthesis, ADP/GDP/CDP/UDP => dATP/dGTP/dCTP/dUTP (M00053)
  Pyrimidine deoxyribonucleotide biosynthesis, UDP => dTTP (M00938)

[Related pathways]
  Pentose phosphate pathway; Arginine biosynthesis; Alanine, aspartate and glutamate metabolism; Valine, leucine and isoleucine degradation; beta-Alanine metabolism
